EMBL GEMs Pseudovibrio ascidiaceicola DSM 16392: Glycine, serine, alanine, and threonine metabolism
Organism: Pseudovibrio ascidiaceicola DSM 16392
3 reactions and 3 genes.
The model file names no subsystems; reactions are grouped by the subsystem or pathway that their identifiers have in BiGG, VMH, KEGG or MetaCyc, so a group may be only a fragment of its pathway.

- L-Homoserine + NAD+ ⇌ L-Aspartate 4-semialdehyde + H+ + NADH in the cytosol. HSDx (EC 1.1.1.3), encoded by WP_093520906.1.
- L-Allo-threonine → Acetaldehyde + Glycine in the cytosol. L-allo-Threonine Aldolase (EC 4.1.2.5), encoded by WP_063297549.1 or WP_093520022.1.
- L-Threonine → Acetaldehyde + Glycine in the cytosol. Threonine aldolase (EC 4.1.2.5), encoded by WP_063297549.1 or WP_093520022.1.